7,8-dihydroneopterin triphosphate biosynthesis in Tepiditoga spiralis

Class: Cofactor biosynthesis. Proteins placed by automatic annotation (unreviewed entries).

Sub-pathway: 7,8-dihydroneopterin triphosphate from GTP
Step 1 of 1: GTP cyclohydrolase I (EC 3.5.4.16). Genes: folE (OSSY52_18610, A0A7G1G574)
  GTP + H2O = 7,8-dihydroneopterin 3'-triphosphate + formate + H(+) [RHEA:17473]
